Galactose metabolism in Taeniopygia guttata

Class: Carbohydrate metabolism. Proteins placed by automatic annotation (unreviewed entries).

Member: aldose 1-epimerase (EC 5.1.3.3). Genes: GALM (A0A674HBU3)
  alpha-D-glucose = beta-D-glucose [RHEA:10264]
  alpha-D-galactose = beta-D-galactose [RHEA:28675]
Member: UDP-glucose--hexose-1-phosphate uridylyltransferase (EC 2.7.7.12). Genes: GALT (H0YU36)
  alpha-D-galactose 1-phosphate + UDP-alpha-D-glucose = alpha-D-glucose 1-phosphate + UDP-alpha-D-galactose [RHEA:13989]
Member: UDP-glucose 4-epimerase (EC 5.1.3.2); UDP-N-acetylglucosamine 4-epimerase (EC 5.1.3.7). Genes: GALE (A0A674HC41)
  UDP-alpha-D-glucose = UDP-alpha-D-galactose [RHEA:22168]
  UDP-N-acetyl-alpha-D-glucosamine = UDP-N-acetyl-alpha-D-galactosamine [RHEA:20517]
Other members. Genes: GALT (A0A674GAN6)
